Phosphatidylinositol phosphate biosynthesis in Streptomyces murinus

Class: Phospholipid metabolism. Proteins placed by automatic annotation (unreviewed entries).

Member. Genes: HDA42_001707 (A0A7W3RKQ7)
  a CDP-1,2-diacyl-sn-glycerol + 1D-myo-inositol 3-phosphate = a 1,2-diacyl-sn-glycero-3-phospho-(1D-myo-inositol-3-phosphate) + CMP + H(+) [RHEA:60504]
  1,2-di-(9Z-octadecenoyl)-sn-glycero-3-cytidine-5'-diphosphate + 1D-myo-inositol 3-phosphate = 1,2-di-(9Z-octadecenoyl)-sn-glycero-3-phospho-(1D-myo-inositol-3-phosphate) + CMP + H(+) [RHEA:61216]
